CoA synthesis in Micrococcus luteus ERR2221282
Subsystem of AGORA2 Micrococcus luteus ERR2221282, a genome-scale metabolic model of Micrococcus luteus ERR2221282, version 2.01. It holds 10 reactions and 8 genes.
Reactions are grouped by the subsystem they have in other AGORA2 strains.

1. acyl-carrier protein synthase, EC 2.7.8.7
   apoprotein + CoA -> acyl carrier protein + H+ + adenosine 3,5-bismonophosphate(4-)  (cytoplasm)
   Genes: ERR2221282.contigs.RAST.CDS.2007

2. 3-methyl-2-oxobutanoate hydroxymethyltransferase, EC 2.1.2.11
   3-methyl-2-oxobutanoate + H2O + 5,10-Methylenetetrahydrofolate -> 2-Dehydropantoate + 5,6,7,8-Tetrahydrofolate  (cytoplasm)
   Genes: ERR2221282.contigs.RAST.CDS.425

3. 2 dehydropantoate 2 reductase, EC 1.1.1.169
   2-Dehydropantoate + H+ + NADPH <-> NADP+ + (R)-Pantoate  (cytoplasm)
   Genes: ERR2221282.contigs.RAST.CDS.1056

4. pantothenate synthase, EC 6.3.2.1
   beta-alanine + ATP + (R)-Pantoate -> AMP + H+ + (R)-Pantothenate + Diphosphate  (cytoplasm)
   Genes: ERR2221282.contigs.RAST.CDS.2197

5. Pantothenate Kinase, EC 2.7.1.33
   ATP + (R)-Pantothenate -> D-4-Phosphopantothenate + ADP + H+  (cytoplasm)
   Genes: ERR2221282.contigs.RAST.CDS.2013

6. Phosphopantothenate-Cysteine Ligase, EC 6.3.2.-, 6.3.2.5
   D-4-Phosphopantothenate + ATP + L-cysteine -> N-((R)-4-Phosphopantothenoyl)-L-cysteine + AMP + H+ + Diphosphate  (cytoplasm)
   Genes: ERR2221282.contigs.RAST.CDS.1861

7. Phosphopantothenoylcysteine Decarboxylase, EC 4.1.1.36
   N-((R)-4-Phosphopantothenoyl)-L-cysteine + H+ -> CO2 + Pantetheine 4-phosphate  (cytoplasm)
   Genes: ERR2221282.contigs.RAST.CDS.1861 and ERR2221282.contigs.RAST.CDS.1861

8. Phosphopantetheine Adenylyltransferase (Ec 2.7.7.3)
   ATP + H+ + Pantetheine 4-phosphate -> Dephospho-CoA + Diphosphate  (cytoplasm)
   Genes: ERR2221282.contigs.RAST.CDS.1027

9. Dephospho Coenzyme A Kinase, EC 2.7.1.24
   ATP + Dephospho-CoA -> ADP + CoA + H+  (cytoplasm)
   Genes: ERR2221282.contigs.RAST.CDS.1724

10. (R)-4-Phosphopantothenate:L-Cysteine Ligase Ec:6.3.2.5
   D-4-Phosphopantothenate + CTP + L-cysteine -> N-((R)-4-Phosphopantothenoyl)-L-cysteine + CMP + H+ + Diphosphate  (cytoplasm)
   Genes: ERR2221282.contigs.RAST.CDS.1861